IMP biosynthesis via salvage pathway in Agrococcus jenensis

Class: Purine metabolism. Proteins placed by automatic annotation (unreviewed entries).

Sub-pathway: IMP from hypoxanthine
Step 1 of 1: hypoxanthine phosphoribosyltransferase (EC 2.4.2.8). Genes: EDD26_1316 (A0A3N2AT62)
  GMP + diphosphate = guanine + 5-phospho-alpha-D-ribose 1-diphosphate [RHEA:25424]
  IMP + diphosphate = hypoxanthine + 5-phospho-alpha-D-ribose 1-diphosphate [RHEA:17973]
